EMBL GEMs Streptococcus orisratti DSM 15617: Methylglyoxal Metabolism
Organism: Streptococcus orisratti DSM 15617
5 reactions and 6 genes.
The model file names no subsystems; reactions are grouped by the subsystem or pathway that their identifiers have in BiGG, VMH, KEGG or MetaCyc, so a group may be only a fragment of its pathway.

- Dihydroxyacetone phosphate → Methylglyoxal + Phosphate in the cytosol. Methylglyoxal synthase (EC 4.2.3.3), encoded by A3I7_RS0101535 [WP_018375023_1] (can also be spontaneous).
- H+ + Methylglyoxal + NADPH → Acetol + NADP+ in the cytosol. Aldose reductase (methylglyoxal) (EC 1.1.1.-), encoded by A3I7_RS0110175 [WP_018376662_1].
- H+ + Methylglyoxal + NADH → D-Lactaldehyde + NAD+ in the cytosol. D-Lactaldehyde:NAD+ 1-oxidoreductase (EC 1.1.1.79), encoded by A3I7_RS0104055 [WP_018375502_1].
- Reduced glutathione + Methylglyoxal → (R)-S-Lactoylglutathione in the cytosol. Lactoylglutathione lyase (EC 4.4.1.5), encoded by gloA2 [WP_018375682_1] or gloA [WP_018376709_1].
- H2O + (R)-S-Lactoylglutathione → Reduced glutathione + H+ + D-Lactate in the cytosol. Hydroxyacylglutathione hydrolase (EC 3.1.2.6), encoded by A3I7_RS0106135 [WP_018375908_1].